Lysosome - Struthio camelus australis (South African ostrich)
KEGG pathway scam04142
Organism: Struthio camelus australis (South African ostrich) (Eukaryotes > Animals > Birds > Palaeognathae)
The steps and any description are KEGG's general ones. This genome's genes are matched to them by orthology.
Class: Cellular Processes > Transport and catabolism

Genes
ATP6V0A4 (104147334): V-type proton ATPase 116 kDa subunit a isoform 4 [K02154]
TCIRG1 (104149120): V-type proton ATPase 116 kDa subunit a isoform 3 [K02154]
ATP6V0A1 (104143584): V-type proton ATPase 116 kDa subunit a isoform 1 isoform X1 [K02154]
ATP6V0A2 (104138824): V-type proton ATPase 116 kDa subunit a isoform 2 [K02154]
ATP6V0D1 (104145309): V-type proton ATPase subunit d 1 [K02146]
ATP6V0D2 (104143935): V-type proton ATPase subunit d 2 [K02146]
ATP6V1H (104143197): V-type proton ATPase subunit H [K02144]
ATP6AP1 (104152141): V-type proton ATPase subunit S1 isoform X1 [K03662]
ATP6V0C (104142249): V-type proton ATPase 16 kDa proteolipid subunit [K02155]
ATP6V0B (104147967): V-type proton ATPase 21 kDa proteolipid subunit [K03661]
DMXL1 (104150536): dmX-like protein 1 isoform X1 [K24155]
DMXL2 (104148269): dmX-like protein 2 isoform X1 [K24155]
WDR7 (104138517): WD repeat-containing protein 7 [K24738]
NCOA7 (104149300): nuclear receptor coactivator 7 isoform X1 [K25442]
CTSA (104140401): lysosomal protective protein [K13289; EC 3.4.16.5]
CTSB (104138987): cathepsin B [K01363; EC 3.4.22.1]
CTSC (104153281): dipeptidyl peptidase 1 [K01275; EC 3.4.14.1]
CTSD (104143741): cathepsin D [K01379; EC 3.4.23.5]
CTSE (104142395): cathepsin E [K01382; EC 3.4.23.34]
104140686: cathepsin E-A-like [K01382; EC 3.4.23.34]
104151008: LOW QUALITY PROTEIN: granzyme H-like [K01319; EC 3.4.21.20]
CTSH (104151508): pro-cathepsin H [K01366; EC 3.4.22.16]
CTSK (104139546): cathepsin K [K01371; EC 3.4.22.38]
104142459: LOW QUALITY PROTEIN: cathepsin L1-like [K01365; EC 3.4.22.15]
104143021: cathepsin L1-like [K01365; EC 3.4.22.15]
CTSO (104145557): cathepsin O isoform X1 [K01374; EC 3.4.22.42]
104149055: cathepsin S-like [K01368; EC 3.4.22.27]
104139547: cathepsin S-like [K01368; EC 3.4.22.27]
CTSZ (104141820): cathepsin Z [K08568; EC 3.4.18.1]
LGMN (104153772): legumain [K01369; EC 3.4.22.34]
GLA (104152352): alpha-galactosidase A [K01189; EC 3.2.1.22]
GLB1 (104147254): beta-galactosidase [K12309; EC 3.2.1.23]
104153970: LOW QUALITY PROTEIN: lysosomal alpha-glucosidase-like [K12316; EC 3.2.1.20]
GAA (104149175): lysosomal alpha-glucosidase [K12316; EC 3.2.1.20]
GBA (104139365): glucosylceramidase [K01201; EC 3.2.1.45]
IDUA (104152285): alpha-L-iduronidase isoform X1 [K01217; EC 3.2.1.76]
NAGA (104137914): alpha-N-acetylgalactosaminidase isoform X1 [K01204; EC 3.2.1.49]
NAGLU (104143587): LOW QUALITY PROTEIN: alpha-N-acetylglucosaminidase [K01205; EC 3.2.1.50]
GALC (104153813): galactocerebrosidase [K01202; EC 3.2.1.46]
GUSB (104144715): beta-glucuronidase [K01195; EC 3.2.1.31]
FUCA1 (104139869): tissue alpha-L-fucosidase [K01206; EC 3.2.1.51]
FUCA2 (104143227): plasma alpha-L-fucosidase isoform X1 [K01206; EC 3.2.1.51]
HEXB (104152934): beta-hexosaminidase subunit beta [K12373; EC 3.2.1.52]
HEXA (104144610): beta-hexosaminidase subunit alpha [K12373; EC 3.2.1.52]
MANBA (104153444): beta-mannosidase [K01192; EC 3.2.1.25]
SPAM1 (104152146): hyaluronidase PH-20 [K01197; EC 3.2.1.35]
HYAL4 (104152155): hyaluronidase-4 [K01197; EC 3.2.1.35]
HYAL1 (104147012): hyaluronidase-1 [K01197; EC 3.2.1.35]
HYAL2 (104147033): hyaluronidase-2 [K01197; EC 3.2.1.35]
HYAL3 (104142896): hyaluronidase-3 isoform X1 [K01197; EC 3.2.1.35]
ARSA (104153854): LOW QUALITY PROTEIN: arylsulfatase A [K01134; EC 3.1.6.8]
ARSB (104152955): LOW QUALITY PROTEIN: arylsulfatase B [K01135; EC 3.1.6.12]
ARSG (104146832): arylsulfatase G [K12381; EC 3.1.6.-]
GALNS (104145362): N-acetylgalactosamine-6-sulfatase isoform X1 [K01132; EC 3.1.6.4]
GNS (104142059): N-acetylglucosamine-6-sulfatase [K01137; EC 3.1.6.14]
IDS (104142201): iduronate 2-sulfatase isoform X1 [K01136; EC 3.1.6.13]
SGSH (104149183): N-sulphoglucosamine sulphohydrolase [K01565; EC 3.10.1.1]
LIPA (104145993): lysosomal acid lipase/cholesteryl ester hydrolase [K01052; EC 3.1.1.13]
104146000: lysosomal acid lipase/cholesteryl ester hydrolase-like [K01052; EC 3.1.1.13]
PLA2G15 (104146305): group XV phospholipase A2 [K06129; EC 3.1.1.5]
DNASE2B (104143002): deoxyribonuclease-2-beta [K01158; EC 3.1.22.1]
ACP2 (104149270): lysosomal acid phosphatase [K14410; EC 3.1.3.2]
ASAH1 (104138342): acid ceramidase [K12348; EC 3.5.1.23]
AGA (104145253): N(4)-(beta-N-acetylglucosaminyl)-L-asparaginase [K01444; EC 3.5.1.26]
PSAP (104145017): prosaposin [K12382]
PPT1 (104139844): palmitoyl-protein thioesterase 1 [K01074; EC 3.1.2.22]
LAMP1 (104138073): lysosome-associated membrane glycoprotein 1 [K06528]
LAMP2 (104142177): lysosome-associated membrane glycoprotein 2 isoform X1 [K06528]
LAMP3 (104145659): lysosome-associated membrane glycoprotein 3 [K06562]
SCARB2 (104152118): lysosome membrane protein 2 [K12384]
NPC1 (104139124): Niemann-Pick C1 protein [K12385]
NPC2 (104141580): epididymal secretory protein E1 [K13443]
CTNS (104142797): cystinosin isoform X1 [K12386]
SLC17A5 (104153314): sialin [K12301]
SLC11A1 (104153727): natural resistance-associated macrophage protein 1 [K12347]
SLC11A2 (104152506): natural resistance-associated macrophage protein 2 isoform X1 [K21398]
LAPTM4B (104144848): lysosomal-associated transmembrane protein 4B [K12387]
LAPTM4A (104149851): lysosomal-associated transmembrane protein 4A [K12387]
LAPTM5 (104140817): lysosomal-associated transmembrane protein 5 [K12387]
ABCA2 (104139740): ATP-binding cassette sub-family A member 2 isoform X1 [K05642]
ABCB9 (104138895): LOW QUALITY PROTEIN: ATP-binding cassette sub-family B member 9 [K05656]
ENTPD4 (104138183): ectonucleoside triphosphate diphosphohydrolase 4 isoform X1 [K12305; EC 3.6.1.6]
SORT1 (104145084): sortilin isoform X1 [K12388]
CLN5 (104147474): ceroid-lipofuscinosis neuronal protein 5 [K12390]
MFSD8 (104153423): major facilitator superfamily domain-containing protein 8 isoform X1 [K12307]
HGSNAT (104152107): heparan-alpha-glucosaminide N-acetyltransferase [K10532; EC 2.3.1.78]
SUMF1 (104153243): sulfatase-modifying factor 1 [K13444; EC 1.8.3.7]
GNPTAB (104147342): N-acetylglucosamine-1-phosphotransferase subunits alpha/beta isoform X1 [K08239; EC 2.7.8.17]
GNPTG (104139089): N-acetylglucosamine-1-phosphotransferase subunit gamma [K10087]
NAGPA (104147569): LOW QUALITY PROTEIN: N-acetylglucosamine-1-phosphodiester alpha-N-acetylglucosaminidase [K01125; EC 3.1.4.45]
IGF2R (104152830): cation-independent mannose-6-phosphate receptor [K06564]
M6PR (104152051): cation-dependent mannose-6-phosphate receptor [K10089]
CLTA (104151903): clathrin light chain A [K04644]
CLTB (104151121): clathrin light chain B [K04645]
CLTC (104142775): clathrin heavy chain 1 isoform X1 [K04646]
CLTCL1 (104138875): clathrin heavy chain 2 isoform X1 [K04646]
AP1G1 (104151914): AP-1 complex subunit gamma-1 isoform X1 [K12391]
AP1B1 (104149019): LOW QUALITY PROTEIN: AP-1 complex subunit beta-1 [K12392]
AP1M2 (104139875): AP-1 complex subunit mu-2 [K12393]
AP1M1 (104146260): AP-1 complex subunit mu-1 [K12393]
AP1S2 (104140444): AP-1 complex subunit sigma-2 isoform X1 [K12394]
AP1S3 (104144620): AP-1 complex subunit sigma-3 [K12395]
AP3D1 (104150780): AP-3 complex subunit delta-1 [K12396]
AP3B1 (104152952): AP-3 complex subunit beta-1 isoform X1 [K12397]
AP3B2 (104139050): AP-3 complex subunit beta-2 [K12397]
AP3M2 (104148775): AP-3 complex subunit mu-2 [K12398]
AP3M1 (104141760): AP-3 complex subunit mu-1 [K12398]
AP3S1 (104150992): AP-3 complex subunit sigma-1 isoform X1 [K12399]
104151512: AP-3 complex subunit sigma-2-like [K12399]
AP4E1 (104148413): AP-4 complex subunit epsilon-1 [K12400]
AP4B1 (104142371): AP-4 complex subunit beta-1 [K12401]
AP4S1 (104140901): AP-4 complex subunit sigma-1 isoform X1 [K12403]
GGA1 (104137852): ADP-ribosylation factor-binding protein GGA1 isoform X1 [K12404]
GGA3 (104138562): ADP-ribosylation factor-binding protein GGA3 [K12404]
GGA2 (104138948): ADP-ribosylation factor-binding protein GGA2 [K12404]
MCOLN1 (104141219): mucolipin-1 [K04992]
LITAF (104149709): lipopolysaccharide-induced tumor necrosis factor-alpha factor [K19363]
